Exopolysaccharide biosynthesis - Caldicellulosiruptor hydrothermalis
KEGG pathway chd00543
Organism: Caldicellulosiruptor hydrothermalis (Prokaryotes > Bacteria > other Bacillota > Caldicellulosiruptor)
Genes are placed on KEGG's reference pathway by orthology. The organism may not use every step.
Class: Metabolism > Glycan biosynthesis and metabolism

Extracellular polysaccharides or exopolysaccharides (EPS) are diverse macromolecules synthesized by microorganisms and secreted into the surrounding environment. Major parts of biofilms for bacterial communities are formed by exopolysaccharides, such as colonic acid, alginate, Psl polysaccharide, poly-N-acetyl-glucosamine and vibrio polysaccharide. Other examples of EPSs include amylovoran and stewartan in plant-pathogenic bacteria, as well as industrially used xanthan.

## Genes
  Calhy_0522: serine O-acetyltransferase [K00640; EC 2.3.1.30]
